MapMan bin: Amino acid metabolism > aspartate group amino acid biosynthesis > aspartate-derived amino acids > isoleucine > threonine reactive imine intermediate deaminase (RidA)
Species: Solanum lycopersicum
Database: MapMan bin assignment (MapMan store resource 539)
Identifier: 4.2.2.8.1
Parent bin: Amino acid metabolism > aspartate group amino acid biosynthesis > aspartate-derived amino acids > isoleucine

Genes assigned to this bin (2):
- CHRD (constitutive plastid-lipid associated protein)
- CHRDi (inducible plastid-lipid associated protein)
